Organism: Mus musculus (translated from human by orthology)
Evidence: text mining, prediction, high-throughput screens or automatic expansion of pathway diagrams; not curated as such by hand

Text-mined or predicted regulation:
- Transcription factors without a cited paper, each regulates transcription of [this gene product]: Cebpa, Fos, Foxa1, Tfap2c, Znf263 [PAZAR, DoRothEA confidence D]; Ctcf [HOCOMOCO, JASPAR, PAZAR, DoRothEA confidence C]; Esr1, Ets1 [ENCODE-proximal, PAZAR, DoRothEA confidence D]; Foxj2, Thap11 [ReMap, DoRothEA confidence D]; Six5, Yy1 [ENCODE-proximal]

Target: Fem1aa
Identifier: Q9Z2G1
Protein name: Protein fem-1 homolog A-A